# Ubiquinone and other terpenoid-quinone biosynthesis - Carassius gibelio (silver crucian carp)
KEGG pathway cgib00130
Organism: Carassius gibelio (silver crucian carp) (Eukaryotes > Animals > Fishes > Cypriniformes)
Derived from the reference map by orthology, which does not show that the pathway is active here.
Class: Metabolism > Metabolism of cofactors and vitamins

Ubiquinone (UQ), also called coenzyme Q, and plastoquinone (PQ) are electron carriers in oxidative phosphorylation and photosynthesis, respectively. The quinoid nucleus of ubiquinone is derived from the shikimate pathway; 4-hydroxybenzoate is directly formed from chorismate in bacteria, while it can be formed from either chorismate or tyrosine in yeast. The following biosynthesis of terpenoid moiety involves reactions of prenylation, decarboxylation, and three hydroxylations alternating with three methylations. The order of these reactions are somewhat different between bacteria and yeast. Phylloquinone (vitamin K1), menaquinone (vitamin K2), and tocopherol (vitamin E) are fat-soluble vitamins. Phylloquinone is a compound present in all photosynthetic plants serving as a cofactor for photosystem I-mediated electron transport. Menaquinone is an obligatory component of the electron-transfer pathway in bacteria.

Ubiquinone biosynthesis, eukaryotes, 4-hydroxybenzoate + polyprenyl-PP => ubiquinone (module M00128, complete in this genome):
1. 4-Hydroxybenzoate + all-trans-Polyprenyl diphosphate => 4-Hydroxy-3-polyprenylbenzoate. all-trans-Polyprenyl diphosphate + 4-Hydroxybenzoate <=> 4-Hydroxy-3-polyprenylbenzoate + Diphosphate (R05000, EC 2.5.1.39). Catalysed by 4-hydroxybenzoate polyprenyltransferase: 127957171, 127997795.
2. 4-Hydroxy-3-polyprenylbenzoate => 3,4-Dihydroxy-5-polyprenylbenzoate. 4-Hydroxy-3-polyprenylbenzoate + 2 Reduced [2Fe-2S] ferredoxin + Oxygen + 2 H+ <=> 3,4-Dihydroxy-5-polyprenylbenzoate + 2 Oxidized [2Fe-2S] ferredoxin + H2O (R08770, EC 1.14.15.45). Catalysed by 4-hydroxy-3-polyprenylbenzoate 5-hydroxylase / 2-methoxy-6-polyprenylphenol 4-hydroxylase: 127933497, coq6 (127976698).
3. 3,4-Dihydroxy-5-polyprenylbenzoate => 3-Methoxy-4-hydroxy-5-polyprenylbenzoate. 3,4-Dihydroxy-5-polyprenylbenzoate + S-Adenosyl-L-methionine <=> 3-Methoxy-4-hydroxy-5-polyprenylbenzoate + S-Adenosyl-L-homocysteine (R08771, EC 2.1.1.114). Catalysed by polyprenyldihydroxybenzoate methyltransferase / 3-demethylubiquinol 3-O-methyltransferase: 127974754, coq3 (128030553).
4. 3-Methoxy-4-hydroxy-5-polyprenylbenzoate => 2-Polyprenyl-6-methoxyphenol. 3-Methoxy-4-hydroxy-5-polyprenylbenzoate <=> 2-Polyprenyl-6-methoxyphenol + CO2 (R08772, EC 4.1.1.130). Catalysed by 4-hydroxy-3-methoxy-5-polyprenylbenzoate decarboxylase: 128025817.
5. 2-Polyprenyl-6-methoxyphenol => 2-Methoxy-6-all-trans-polyprenyl-1,4-benzoquinol. 2-Polyprenyl-6-methoxyphenol + 2 Reduced [2Fe-2S] ferredoxin + Oxygen + 2 H+ <=> 2-Methoxy-6-all-trans-polyprenyl-1,4-benzoquinol + 2 Oxidized [2Fe-2S] ferredoxin + H2O (R13426, EC 1.14.15.46). Catalysed by 4-hydroxy-3-polyprenylbenzoate 5-hydroxylase / 2-methoxy-6-polyprenylphenol 4-hydroxylase: 127933497, coq6.
6. 2-Methoxy-6-all-trans-polyprenyl-1,4-benzoquinol => 5-Methoxy-2-methyl-3-(all-trans-polyprenyl)benzene-1,4-diol. S-Adenosyl-L-methionine + 2-Methoxy-6-all-trans-polyprenyl-1,4-benzoquinol <=> S-Adenosyl-L-homocysteine + 5-Methoxy-2-methyl-3-(all-trans-polyprenyl)benzene-1,4-diol (R09737, EC 2.1.1.201). Catalysed by 2-methoxy-6-polyprenyl-1,4-benzoquinol methylase: coq5 (128013547).
7. 5-Methoxy-2-methyl-3-(all-trans-polyprenyl)benzene-1,4-diol <=> 2-Polyprenyl-3-methyl-6-methoxy-1,4-benzoquinone. Reaction R13456. No gene is listed for this step.
8. 2-Polyprenyl-3-methyl-6-methoxy-1,4-benzoquinone => 2-Polyprenyl-3-methyl-5-hydroxy-6-methoxy-1,4-benzoquinone. Reaction R13408. No gene is listed for this step.
9. 2-Polyprenyl-3-methyl-5-hydroxy-6-methoxy-1,4-benzoquinone <=> Ubiquinone. 2-Polyprenyl-3-methyl-5-hydroxy-6-methoxy-1,4-benzoquinone + S-Adenosyl-L-methionine <=> Ubiquinone + S-Adenosyl-L-homocysteine (R08781, EC 2.1.1.64). Catalysed by polyprenyldihydroxybenzoate methyltransferase / 3-demethylubiquinol 3-O-methyltransferase: 127974754, coq3.

Further reactions:
5-Methoxy-2-methyl-3-(all-trans-polyprenyl)benzene-1,4-diol => 3-Demethylubiquinol. 5-Methoxy-2-methyl-3-(all-trans-polyprenyl)benzene-1,4-diol + Reduced acceptor + Oxygen <=> 3-Demethylubiquinol + Acceptor + H2O (R12067, EC 1.14.99.60). Catalysed by 3-demethoxyubiquinol 3-hydroxylase: 127953679, coq7 (127959884).
Phylloquinol => Vitamin K1 epoxide. Gla protein + Vitamin K1 epoxide + H2O <=> Gla protein precursor + Phylloquinol + CO2 + Oxygen (R05144, EC 4.1.1.90). Catalysed by vitamin K-dependent gamma-carboxylase: ggcx (128021367).
Vitamin K1 epoxide => Phylloquinone. Phylloquinone + Oxidized dithiothreitol + H2O <=> Vitamin K1 epoxide + Dithiothreitol (R03511, EC 1.17.4.4). Catalysed by vitamin-K-epoxide reductase (warfarin-sensitive): 127958225, vkorc1 (127969284), 128014907.
Phylloquinone => Phylloquinol. Phylloquinone + NADH + H+ <=> Phylloquinol + NAD+ (R03816, EC 1.6.5.2). Catalysed by NAD(P)H dehydrogenase (quinone): 127964511, nqo1 (127961117), 128019799.
Links 2-Polyprenyl-3-methyl-6-methoxy-1,4-benzoquinone and 2-Polyprenyl-3-methyl-5-hydroxy-6-methoxy-1,4-benzoquinone. 2-Polyprenyl-3-methyl-6-methoxy-1,4-benzoquinone + Reduced acceptor + Oxygen <=> 2-Polyprenyl-3-methyl-5-hydroxy-6-methoxy-1,4-benzoquinone + Acceptor + H2O (R08775, EC 1.14.13.-). Catalysed by 3-demethoxyubiquinol 3-hydroxylase: 127953679, coq7.
Menaquinol => 2,3-Epoxymenaquinone. 2,3-Epoxymenaquinone + Gla protein + H2O <=> Menaquinol + Gla protein precursor + CO2 + Oxygen (R09991, EC 4.1.1.90). Catalysed by vitamin K-dependent gamma-carboxylase: ggcx.
2,3-Epoxymenaquinone => Menaquinone. 2,3-Epoxymenaquinone + Dithiothreitol <=> Menaquinone + Oxidized dithiothreitol + H2O (R09992, EC 1.17.4.4). Catalysed by vitamin-K-epoxide reductase (warfarin-sensitive): 127958225, vkorc1, 128014907.
Menaquinone => Menaquinol. Menaquinone + H+ + NADH <=> Menaquinol + NAD+ (R02964, EC 1.6.5.2). Catalysed by NAD(P)H dehydrogenase (quinone): 127964511, nqo1, 128019799.
L-Tyrosine => 3-(4-Hydroxyphenyl)pyruvate. L-Tyrosine + 2-Oxoglutarate <=> 3-(4-Hydroxyphenyl)pyruvate + L-Glutamate (R00734, EC 2.6.1.5). Catalysed by tyrosine aminotransferase: 127934260, 127977307.
3-(4-Hydroxyphenyl)pyruvate => Homogentisate. 3-(4-Hydroxyphenyl)pyruvate + Oxygen <=> Homogentisate + CO2 (R02521, EC 1.13.11.27). Catalysed by 4-hydroxyphenylpyruvate dioxygenase: hpdb (127963538), hpda (128014900).
2-Hexaprenyl-3-methyl-5-hydroxy-6-methoxy-1,4-benzoquinone => Ubiquinone. 2-Hexaprenyl-3-methyl-5-hydroxy-6-methoxy-1,4-benzoquinone + S-Adenosyl-L-methionine <=> Ubiquinone-6 + S-Adenosyl-L-homocysteine (R02175, EC 2.1.1.64). Catalysed by polyprenyldihydroxybenzoate methyltransferase / 3-demethylubiquinol 3-O-methyltransferase: 127974754, coq3.
S-Adenosyl-L-methionine + 3-Demethylubiquinone-9 <=> S-Adenosyl-L-homocysteine + Ubiquinone-9 (R07235, EC 2.1.1.64). Catalysed by polyprenyldihydroxybenzoate methyltransferase / 3-demethylubiquinol 3-O-methyltransferase: 127974754, coq3.
2-Polyprenyl-6-methoxyphenol + Oxygen <=> 2-Polyprenyl-6-methoxy-1,4-benzoquinone + H2O (R08773, EC 1.14.13.-). Catalysed by 4-hydroxy-3-polyprenylbenzoate 5-hydroxylase / 2-methoxy-6-polyprenylphenol 4-hydroxylase: 127933497, coq6.
2-Polyprenyl-6-methoxy-1,4-benzoquinone + S-Adenosyl-L-methionine <=> 2-Polyprenyl-3-methyl-6-methoxy-1,4-benzoquinone + S-Adenosyl-L-homocysteine (R08774). Catalysed by 2-methoxy-6-polyprenyl-1,4-benzoquinol methylase: coq5.

Compounds on the reference map, across all species:
L-Tyrosine; 4-Hydroxybenzoate; p-Coumaroyl-CoA; Chorismate; Geranyl diphosphate; Geranylgeranyl diphosphate; Ubiquinol; trans-Cinnamate; Homogentisate; 4-Coumarate; Menaquinone; Isochorismate; 3-(4-Hydroxyphenyl)pyruvate; Phylloquinone; alpha-Tocopherol; gamma-Tocopherol; 2-Succinylbenzoate; 4-Hydroxybenzoyl-CoA; 2-Succinylbenzoyl-CoA; Phylloquinol; 1,4-Dihydroxy-2-naphthoate; (R)-3-(4-Hydroxyphenyl)lactate; 4-(beta-D-Glucosyloxy)benzoate; all-trans-Nonaprenyl diphosphate; Phytyl diphosphate; 2-Polyprenylphenol; (1R,6R)-6-Hydroxy-2-succinylcyclohexa-2,4-diene-1-carboxylate; Menaquinol; all-trans-Polyprenyl diphosphate; 4-Hydroxy-3-polyprenylbenzoate; Vitamin K1 epoxide; Spirodilactone; Geranylhydroquinone; 2-Phytyl-1,4-naphthoquinone; delta-Tocopherol; beta-Tocopherol; alpha-Tocotrienol; beta-Tocotrienol; gamma-Tocotrienol; delta-Tocotrienol; 1,4-Dihydroxy-2-naphthoyl-CoA; 2-Methyl-6-phytylquinol; 2,3-Dimethyl-5-phytylquinol; 2-Succinyl-5-enolpyruvyl-6-hydroxy-3-cyclohexene-1-carboxylate; Plastoquinol-9; Futalosine; Dehypoxanthine futalosine; Cyclic dehypoxanthine futalosine; 1,4-Dihydroxy-6-naphthoate; Shikonin; 2-Polyprenyl-6-hydroxyphenol; 2-Polyprenyl-6-methoxyphenol; 3,4-Dihydroxy-5-polyprenylbenzoate; 3-Methoxy-4-hydroxy-5-polyprenylbenzoate; 2-Methyl-6-solanyl-1,4-benzoquinol; Geranyl-hydroxybenzoate; 3''-Hydroxy-geranylhydroquinone; Deoxyshikonin; Dihydroechinofuran; Dihydroshikonofuran; Demethylmenaquinol; 2-Methoxy-6-all-trans-polyprenyl-1,4-benzoquinol; 5-Methoxy-2-methyl-3-(all-trans-polyprenyl)benzene-1,4-diol; 2,3-Epoxymenaquinone; 6-Geranylgeranyl-2-methylbenzene-1,4-diol; 6-Geranylgeranyl-2,3-dimethylbenzene-1,4-diol; 3-[(1-Carboxyvinyl)oxy]benzoate; 6-Amino-6-deoxyfutalosine; Demethylphylloquinol; 3-Demethylubiquinol; 2-Carboxy-1,4-naphthoquinone

Modules complete in this genome:
Ubiquinone biosynthesis, eukaryotes, 4-hydroxybenzoate + polyprenyl-PP => ubiquinone (M00128)

Related pathways:
Oxidative phosphorylation; Phenylalanine, tyrosine and tryptophan biosynthesis; Terpenoid backbone biosynthesis
